Nucleotide metabolism > pyrimidines > phosphotransfers > uridylate kinase
Pisum sativum, MapMan bin assignment (PLAZA 5.0)

Identifier: 6.2.3.1
Parent bin: Nucleotide metabolism > pyrimidines > phosphotransfers

Genes assigned to this bin (2):
- Psat7g149520
- Psat4g218800
